A KEGG organism pathway
Organism: Candidatus Brevifilum fermentans (Prokaryotes > Bacteria > Chloroflexota > Brevifilum)
Genes are placed on KEGG's reference pathway by orthology. The organism may not use every step.
Only part of this genome's gene assignments is listed here.

[Genes]
ligA (CFX1CAM_0839): DNA ligase [K01972; EC 6.5.1.2]
polA (CFX1CAM_2271): DNA polymerase I [K02335; EC 2.7.7.7]
pcrA (CFX1CAM_0386): ATP-dependent DNA helicase PcrA [K03657; EC 5.6.2.4]
CFX1CAM_0827: putative ATP-dependent DNA helicase [K03657; EC 5.6.2.4]
uvrA (CFX1CAM_2280): excinuclease ABC subunit A [K03701]
uvrB (CFX1CAM_0481): excinuclease ABC subunit B [K03702]
uvrC (CFX1CAM_1656): excinuclease ABC subunit C [K03703]
mfd (CFX1CAM_0629): Transcription-repair-coupling factor [K03723; EC 5.6.2.4]

This pathway is Nucleotide excision repair - Candidatus Brevifilum fermentans.
KEGG pathway abat03420
Class: Genetic Information Processing > Replication and repair
